# Protein translocation > nucleus > nucleocytoplasmic transport > cargo receptor activities > transport karyopherin (PLANTKAP)

Organism: Lolium perenne
Source: MapMan bin assignment (PLAZA 5.0)

Genes assigned to this bin (1):
- V3.Lp_chr4_0G13656

Identifier: 23.5.1.2.16
Parent bin: Protein translocation > nucleus > nucleocytoplasmic transport > cargo receptor activities
